One subsystem of 2608404.3 (emmamglass/ProbioticsAndWomensHealth), a genome-scale metabolic model of Prevotella vespertina: 9 reactions and 15 genes.
The model file names no subsystems; reactions are grouped by the subsystem or pathway that their identifiers have in BiGG, VMH, KEGG or MetaCyc, so a group may be only a fragment of its pathway.
Gene identifiers with a prefix, such as pfus:ADJ77_08720, appear to be sequence matches in KEGG and can belong to other species.

reaction | equation | compartment | EC | gene rule | PMID
ASNN | L-Asparagine + H2O → NH3 + L-Aspartate | cytosol | 3.5.1.1, 3.5.1.38 | pfus:ADJ77_08720 or pit:PIN17_A0197 | -
L-Aspartate ammonia-lyase | L-Aspartate ⇌ NH3 + Fumarate | cytosol | 3.5.1.38, 4.3.1.1 | pdn:HMPREF9137_0739 | -
2-(Nomega-L-arginino)succinate arginine-lyase (fumarate-forming) | L-Argininosuccinate ⇌ L-Arginine + Fumarate | cytosol | 4.3.2.1 | tpz:Tph_c25420 | -
2-oxoglutarate-glutamate aminotransferase | 2-Oxoglutarate + L-Aspartate ⇌ L-Glutamate + Oxaloacetate | cytosol | 2.6.1.1 | pmz:HMPREF0659_A6793 or pfus:ADJ77_04310 | -
Glutamate-Ammonia Ligase | ATP + NH3 + L-Glutamate → ADP + Phosphate + L-Glutamine + H+ | cytosol | 6.3.1.2 | pje:CRM71_02905 or pdn:HMPREF9137_0797 | -
GLUN | H2O + L-Glutamine → NH3 + L-Glutamate | cytosol | 3.5.1.2, 3.5.1.38, 6.3.5.4 | haxi:HAALTHF_04080n or pdn:HMPREF9137_1361 or pfus:ADJ77_02255 | -
GOGAT | NADP + 2 L-Glutamate ⇌ NADPH + 2-Oxoglutarate + L-Glutamine + H+ | cytosol | 1.4.1.13 | pdn:HMPREF9137_0111 | -
Glutamate Dehydrogenase 2 | H2O + NADP + L-Glutamate ⇌ NADPH + NH3 + 2-Oxoglutarate + H+ | cytosol | 1.4.1.3, 1.4.1.4 | pdn:HMPREF9137_0111 or pfus:ADJ77_04640 or mbj:KQ51_01037 | -
Glucosamine--Fructose-6-Phosphate Aminotransferase (Isomerizing) | L-Glutamine + D-fructose-6-phosphate ⇌ L-Glutamate + D-Glucosamine phosphate | cytosol | 2.6.1.16 | pdn:HMPREF9137_1359 | -

Genes: haxi:HAALTHF_04080n, pdn:HMPREF9137_1361, pfus:ADJ77_02255, pje:CRM71_02905, pdn:HMPREF9137_0797, pdn:HMPREF9137_0111, pfus:ADJ77_04640, mbj:KQ51_01037, pfus:ADJ77_08720, pit:PIN17_A0197, pdn:HMPREF9137_0739, pmz:HMPREF0659_A6793, pfus:ADJ77_04310, pdn:HMPREF9137_1359, tpz:Tph_c25420

Subsystem: Alanine, aspartate and glutamate metabolism